Organism: Phyllostachys edulis
Source: MapMan bin assignment (PLAZA 5.0)

Genes assigned to this bin (3):
- PH02Gene15074
- PH02Gene18806
- PH02Gene14736

MapMan bin: Cellular respiration > oxidative phosphorylation > NADH dehydrogenase complex > non-core modules > beta subcomplex > component NDUFB4
Identifier: 2.4.1.4.2.4
Parent bin: Cellular respiration > oxidative phosphorylation > NADH dehydrogenase complex > non-core modules > beta subcomplex
